Organism: Faunimonas pinastri. Proteins placed by automatic annotation (unreviewed entries).

Member: cellulose synthase (UDP-forming) (EC 2.4.1.12). Genes: SAMN05216548_11625 (A0A1H9NI49)
  [(1->4)-beta-D-glucosyl](n) + UDP-alpha-D-glucose = [(1->4)-beta-D-glucosyl](n+1) + UDP + H(+) [RHEA:19929]
Other members. Genes: SAMN05216548_11624 (A0A1H9NHY5)

Pathway: bacterial cellulose biosynthesis (glycan metabolism) in Faunimonas pinastri.
